Organism: Caballeronia terrestris. Proteins placed by automatic annotation (unreviewed entries).

Sub-pathway: pyridoxal 5'-phosphate from pyridoxal
Step 1 of 1: pyridoxal kinase (EC 2.7.1.35). Genes: pdxY (AWB67_03080, A0A158IY23)
  pyridoxal + ATP = pyridoxal 5'-phosphate + ADP + H(+) [RHEA:10224]

Sub-pathway: pyridoxal 5'-phosphate from pyridoxine 5'-phosphate
Step 1 of 1: pyridoxal 5'-phosphate synthase (EC 1.4.3.5). Genes: pdxH (AWB67_04218, A0A158JTL4)
  pyridoxine 5'-phosphate + O2 = pyridoxal 5'-phosphate + H2O2 [RHEA:15149]
  pyridoxamine 5'-phosphate + O2 + H2O = pyridoxal 5'-phosphate + H2O2 + NH4(+) [RHEA:15817]

Pathway: pyridoxal 5'-phosphate salvage (cofactor metabolism) in Caballeronia terrestris.
